Protein sumoylation in Aspergillus tanneri

Class: Protein modification. Proteins placed by automatic annotation (unreviewed entries).

Other members. Genes: EYZ11_001658 (A0A4S3JTD5), EYZ11_001867 (A0A4V3UQG5)
